A KEGG organism pathway
Organism: Aeromicrobium senzhongii (Prokaryotes > Bacteria > Actinomycetota > Aeromicrobium)
Projected from a reference pathway through KEGG orthologs, so not all of it need apply to this organism.

Genes:
- H9L21_03880: choloylglycine hydrolase family protein [K01442; EC 3.5.1.24]

Name of this pathway: Secondary bile acid biosynthesis - Aeromicrobium senzhongii
KEGG pathway asez00121
Class: Metabolism > Lipid metabolism
